Arginine and proline metabolism in unclassified RF39 Mollicutes (metagenomic species pangenome msp_1370)
Subsystem of Gut microbiome atlas model msp_1370, a genome-scale metabolic model of unclassified RF39 Mollicutes (metagenomic species pangenome msp_1370). It holds 12 reactions.
The model file names no subsystems; reactions are grouped by the subsystem or pathway that their identifiers have in BiGG, VMH, KEGG or MetaCyc, so a group may be only a fragment of its pathway.

reaction | equation | compartment | EC | gene rule | PMID
rxn00394: L-Arginine amidinohydrolase | H2O + L-Arginine -> Ornithine + Urea | cytosol | 3.5.3.1 | - | -
rxn00470: L-Ornithine carboxy-lyase | Ornithine + H+ -> CO2 + Putrescine | cytosol | 4.1.1.17 | - | -
rxn00855: Acetyl-CoA:alkane-alpha,omega-diamine N-acetyltransferase | Acetyl-CoA + Putrescine -> CoA + H+ + N-Acetylputrescine | cytosol | 2.3.1.57 | - | -
rxn01636: N2-Acetyl-L-ornithine:L-glutamate N-acetyltransferase | L-Glutamate + N-Acetylornithine <-> Ornithine + N-Acetyl-L-glutamate | cytosol | 2.3.1.35 | - | -
rxn01917: ATP:N-acetyl-L-glutamate 5-phosphotransferase | ATP + H+ + N-Acetyl-L-glutamate <-> ADP + n-acetylglutamyl-phosphate | cytosol | 2.7.2.8 | - | -
rxn02465: N-Acetyl-L-glutamate-5-semialdehyde:NADP+ 5-oxidoreductase | NADP + Phosphate + 2-Acetamido-5-oxopentanoate <-> NADPH + n-acetylglutamyl-phosphate | cytosol | 1.2.1.38 | - | -
rxn00405: L-Arginine carboxy-lyase | L-Arginine + H+ -> CO2 + Agmatine | cytosol | 4.1.1.19 | - | -
rxn00469: N2-Acetyl-L-ornithine amidohydrolase | H2O + N-Acetylornithine -> Acetate + Ornithine | cytosol | 3.5.1.14, 3.5.1.16 | - | -
rxn01459: 4-Aminobutyraldehyde:NAD+ oxidoreductase | H2O + NADP + 4-Aminobutanal -> NADPH + 2 H+ + GABA | cytosol | 1.2.1.3 | - | -
rxn01637: N2-Acetyl-L-ornithine:2-oxoglutarate aminotransferase | 2-Oxoglutarate + N-Acetylornithine <-> L-Glutamate + 2-Acetamido-5-oxopentanoate | cytosol | 2.6.1.11 | - | -
rxn01851: 4-aminobutanal:NAD+ 1-oxidoreductase | H2O + NAD + 4-Aminobutanal -> NADH + 2 H+ + GABA | cytosol | 1.2.1.19, 1.2.1.3 | - | -
rxn03423: N4-Acetylaminobutanal:NAD+ oxidoreductase | H2O + NAD + N4-Acetylaminobutanal -> NADH + 2 H+ + 4-Acetamidobutanoate | cytosol | 1.2.1.3 | - | -